XMP biosynthesis via de novo pathway in Labedaea rhizosphaerae

Class: Purine metabolism. Proteins placed by automatic annotation (unreviewed entries).

Sub-pathway: XMP from IMP
Step 1 of 1: IMP dehydrogenase (EC 1.1.1.205). Genes: guaB (EV186_1011798, A0A4R6SQD4)
  IMP + NAD(+) + H2O = XMP + NADH + H(+) [RHEA:11708]
